EIF5A hypusination in Thermococcus eurythermalis

Class: Protein modification. Proteins placed by automatic annotation (unreviewed entries).

Member: deoxyhypusine synthase (EC 2.5.1.46). Genes: dys (TEU_07815, A0A097QUU2)
  [eIF5A protein]-L-lysine + spermidine = [eIF5A protein]-deoxyhypusine + propane-1,3-diamine [RHEA:33299]
